One subsystem of EMBL GEMs Actinopolymorpha singaporensis DSM 22024, a genome-scale metabolic model of Actinopolymorpha singaporensis DSM 22024: 101 reactions and 55 genes.
The model file names no subsystems; reactions are grouped by the subsystem or pathway that their identifiers have in BiGG, VMH, KEGG or MetaCyc, so a group may be only a fragment of its pathway.

- Acetoacetyl-ACP + H+ + Nicotinamide adenine dinucleotide phosphate - reduced <=> (3R)-3-Hydroxyacyl-[acyl-carrier protein] + Nicotinamide adenine dinucleotide phosphate in the cytosol. 3-oxoacyl-[acyl-carrier-protein] reductase (n-C4:0) (EC 1.1.1.100), encoded by WP_092649969.1 or WP_092650581.1 or WP_092651717.1 or WP_092652437.1 or WP_092653311.1 or WP_092653515.1 or WP_092654049.1 or WP_092655454.1.
- (3R)-3-Hydroxyacyl-[acyl-carrier protein] => But-2-enoyl-[acyl-carrier protein] + H2O in the cytosol. 3-hydroxyacyl-[acyl-carrier-protein] dehydratase (n-C4:0) (EC 4.2.1.58), no gene assigned.
- But-2-enoyl-[acyl-carrier protein] + H+ + Nicotinamide adenine dinucleotide - reduced => Butyryl-ACP (n-C4:0ACP) + Nicotinamide adenine dinucleotide in the cytosol. Enoyl-[acyl-carrier-protein] reductase (NADH) (n-C4:0) (EC 2.3.1.-), encoded by WP_092651376.1.
- Butyryl-ACP (n-C4:0ACP) + H+ + Malonyl-[acyl-carrier protein] => 3-Oxohexanoyl-[acyl-carrier protein] + Acyl carrier protein + CO2 in the cytosol. 3-oxoacyl-[acyl-carrier-protein] synthase (n-C6:0) (EC 2.3.1.86), encoded by WP_092654893.1 or WP_092658002.1.
- 3-Oxohexanoyl-[acyl-carrier protein] + H+ + Nicotinamide adenine dinucleotide phosphate - reduced <=> (R)-3-Hydroxyhexanoyl-[acyl-carrier protein] + Nicotinamide adenine dinucleotide phosphate in the cytosol. 3-oxoacyl-[acyl-carrier-protein] reductase (n-C6:0) (EC 2.3.1.86), encoded by WP_092649969.1 or WP_092650581.1 or WP_092651717.1 or WP_092652437.1 or WP_092653311.1 or WP_092653515.1 or WP_092654049.1 or WP_092655454.1.
- (R)-3-Hydroxyhexanoyl-[acyl-carrier protein] => H2O + Trans-Hex-2-enoyl-[acyl-carrier protein] in the cytosol. 3-hydroxyacyl-[acyl-carrier-protein] dehydratase (n-C6:0) (EC 4.2.1.59), no gene assigned.
- H+ + Nicotinamide adenine dinucleotide - reduced + Trans-Hex-2-enoyl-[acyl-carrier protein] => Hexanoyl-ACP (n-C6:0ACP) + Nicotinamide adenine dinucleotide in the cytosol. Enoyl-[acyl-carrier-protein] reductase (NADH) (n-C6:0) (EC 2.3.1.-), encoded by WP_092651376.1.
- H+ + Hexanoyl-ACP (n-C6:0ACP) + Malonyl-[acyl-carrier protein] => 3-Oxooctanoyl-[acyl-carrier protein] + Acyl carrier protein + CO2 in the cytosol. 3-oxoacyl-[acyl-carrier-protein] synthase (n-C8:0) (EC 2.3.1.86), encoded by WP_092654893.1 or WP_092658002.1.
- 3-Oxooctanoyl-[acyl-carrier protein] + H+ + Nicotinamide adenine dinucleotide phosphate - reduced <=> (R)-3-Hydroxyoctanoyl-[acyl-carrier protein] + Nicotinamide adenine dinucleotide phosphate in the cytosol. 3-oxoacyl-[acyl-carrier-protein] reductase (n-C8:0) (EC 2.3.1.86), encoded by WP_092649969.1 or WP_092650581.1 or WP_092651717.1 or WP_092652437.1 or WP_092653311.1 or WP_092653515.1 or WP_092654049.1 or WP_092655454.1.
- Acyl carrier protein + ATP + Tetradecanoate (n-C14:0) => AMP + Myristoyl-ACP (n-C14:0ACP) + Diphosphate in the cytosol. Acyl-[acyl-carrier-protein] synthetase (n-C14:0) (EC 6.2.1.20), encoded by WP_092655821.1.
- H+ + Malonyl-[acyl-carrier protein] + Myristoyl-ACP (n-C14:0ACP) => 3-Oxohexadecanoyl-[acyl-carrier protein] + Acyl carrier protein + CO2 in the cytosol. 3-oxoacyl-[acyl-carrier-protein] synthase (n-C16:0) (EC 2.3.1.86), encoded by WP_092654893.1 or WP_092658002.1.
- 3-Oxohexadecanoyl-[acyl-carrier protein] + H+ + Nicotinamide adenine dinucleotide phosphate - reduced <=> R-3-hydroxypalmitoyl-[acyl-carrier protein] + Nicotinamide adenine dinucleotide phosphate in the cytosol. 3-oxoacyl-[acyl-carrier-protein] reductase (n-C16:0) (EC 2.3.1.86), encoded by WP_092649969.1 or WP_092650581.1 or WP_092651717.1 or WP_092652437.1 or WP_092653311.1 or WP_092653515.1 or WP_092654049.1 or WP_092655454.1.
- R-3-hydroxypalmitoyl-[acyl-carrier protein] => H2O + Trans-Hexadec-2-enoyl-[acyl-carrier protein] in the cytosol. 3-hydroxyacyl-[acyl-carrier-protein] dehydratase (n-C16:0) (EC 4.2.1.59), no gene assigned.
- H+ + Nicotinamide adenine dinucleotide - reduced + Trans-Hexadec-2-enoyl-[acyl-carrier protein] => Nicotinamide adenine dinucleotide + Palmitoyl-ACP (n-C16:0ACP) in the cytosol. Enoyl-[acyl-carrier-protein] reductase (NADH) (n-C16:0) (EC 1.3.1.9), encoded by WP_092651376.1.
- H+ + Malonyl-[acyl-carrier protein] + Palmitoyl-ACP (n-C16:0ACP) => 3-Oxooctadecanoyl-[acyl-carrier protein] + Acyl carrier protein + CO2 in the cytosol. 3-oxoacyl-[acyl-carrier-protein] synthase (n-C18:0) (EC 2.3.1.41), encoded by WP_092654893.1 or WP_092658002.1.
- 3-Oxooctadecanoyl-[acyl-carrier protein] + H+ + Nicotinamide adenine dinucleotide phosphate - reduced <=> (R)-3-Hydroxyoctadecanoyl-[acyl-carrier protein] + Nicotinamide adenine dinucleotide phosphate in the cytosol. 3-oxoacyl-[acyl-carrier-protein] reductase (n-C18:0) (EC 1.1.1.100), encoded by WP_092649969.1 or WP_092650581.1 or WP_092651717.1 or WP_092652437.1 or WP_092653311.1 or WP_092653515.1 or WP_092654049.1 or WP_092655454.1.
- (R)-3-Hydroxyoctadecanoyl-[acyl-carrier protein] => H2O + Trans-octadec-2-enoyl-[acyl-carrier protein] in the cytosol. 3-hydroxyacyl-[acyl-carrier-protein] dehydratase (n-C18:0) (EC 4.2.1.61), no gene assigned.
- H+ + Nicotinamide adenine dinucleotide - reduced + Trans-octadec-2-enoyl-[acyl-carrier protein] => Nicotinamide adenine dinucleotide + Octadecanoyl-ACP (n-C18:0ACP) in the cytosol. Enoyl-[acyl-carrier-protein] reductase (NADH) (n-C18:0) (EC 1.3.1.9), encoded by WP_092651376.1.
- Acyl carrier protein + ATP + Tetradecenoate (n-C14:1) => AMP + Diphosphate + Cis-tetradec-7-enoyl-[acyl-carrier protein] (n-C14:1) in the cytosol. Acyl-[acyl-carrier-protein] synthetase  (n-C14:1) (EC 6.2.1.20), encoded by WP_092655821.1.
- H+ + Malonyl-[acyl-carrier protein] + Cis-tetradec-7-enoyl-[acyl-carrier protein] (n-C14:1) => 3-oxo-cis-palm-9-eoyl-[acyl-carrier protein] + Acyl carrier protein + CO2 in the cytosol. 3-oxoacyl-[acyl-carrier-protein] synthase (n-C16:1) (EC 2.3.1.41), encoded by WP_092654893.1 or WP_092658002.1.
- 3-oxo-cis-palm-9-eoyl-[acyl-carrier protein] + H+ + Nicotinamide adenine dinucleotide phosphate - reduced => (R)-3-hydroxy-cis-palm-9-eoyl-[acyl-carrier protein] + Nicotinamide adenine dinucleotide phosphate in the cytosol. 3-oxoacyl-[acyl-carrier-protein] reductase (n-C16:1) (EC 1.1.1.100), encoded by WP_092649969.1 or WP_092650581.1 or WP_092651717.1 or WP_092652437.1 or WP_092653311.1 or WP_092653515.1 or WP_092654049.1 or WP_092655454.1.
- (R)-3-hydroxy-cis-palm-9-eoyl-[acyl-carrier protein] => H2O + Trans-3-cis-9-palmitoleoyl-[acyl-carrier protein] in the cytosol. 3-hydroxyacyl-[acyl-carrier-protein] dehydratase (n-C16:1) (EC 4.2.1.61), no gene assigned.
- H+ + Nicotinamide adenine dinucleotide - reduced + Trans-3-cis-9-palmitoleoyl-[acyl-carrier protein] => Cis-hexadec-9-enoyl-[acyl-carrier protein] (n-C16:1) + Nicotinamide adenine dinucleotide in the cytosol. Enoyl-[acyl-carrier-protein] reductase (NADH) (n-C16:1) (EC 1.3.1.9), encoded by WP_092651376.1.
- H+ + Cis-hexadec-9-enoyl-[acyl-carrier protein] (n-C16:1) + Malonyl-[acyl-carrier protein] => 3-oxo-cis-vacc-11-enoyl-[acyl-carrier protein] + Acyl carrier protein + CO2 in the cytosol. 3-oxoacyl-[acyl-carrier-protein] synthase (n-C18:1) (EC 2.3.1.179), encoded by WP_092654893.1 or WP_092658002.1.
- 3-oxo-cis-vacc-11-enoyl-[acyl-carrier protein] + H+ + Nicotinamide adenine dinucleotide phosphate - reduced => (R)-3-hydroxy-cis-vacc-11-enoyl-[acyl-carrier protein] + Nicotinamide adenine dinucleotide phosphate in the cytosol. 3-oxoacyl-[acyl-carrier-protein] reductase (n-C18:1) (EC 1.1.1.100), encoded by WP_092649969.1 or WP_092650581.1 or WP_092651717.1 or WP_092652437.1 or WP_092653311.1 or WP_092653515.1 or WP_092654049.1 or WP_092655454.1.
- (R)-3-hydroxy-cis-vacc-11-enoyl-[acyl-carrier protein] => H2O + Trans-3-cis-11-vacceoyl-[acyl-carrier protein] in the cytosol. 3-hydroxyacyl-[acyl-carrier-protein] dehydratase (n-C18:1) (EC 4.2.1.61), no gene assigned.
- H+ + Nicotinamide adenine dinucleotide - reduced + Trans-3-cis-11-vacceoyl-[acyl-carrier protein] => Nicotinamide adenine dinucleotide + Cis-octadec-11-enoyl-[acyl-carrier protein] (n-C18:1) in the cytosol. Enoyl-[acyl-carrier-protein] reductase (NADH) (n-C18:1) (EC 1.3.1.9), encoded by WP_092651376.1.
- Acyl carrier protein + ATP + Hexadecanoate (n-C16:0) => AMP + Palmitoyl-ACP (n-C16:0ACP) + Diphosphate in the cytosol. Acyl-[acyl-carrier-protein] synthetase  (n-C16:0) (EC 6.2.1.20), encoded by WP_092655821.1.
- Acyl carrier protein + ATP + Hexadecenoate (n-C16:1) => AMP + Cis-hexadec-9-enoyl-[acyl-carrier protein] (n-C16:1) + Diphosphate in the cytosol. Acyl-[acyl-carrier-protein] synthetase  (n-C16:1), encoded by WP_092655821.1.
- Acyl carrier protein + ATP + Octadecenoate (n-C18:1) => AMP + Cis-octadec-11-enoyl-[acyl-carrier protein] (n-C18:1) + Diphosphate in the cytosol. Acyl-[acyl-carrier-protein] synthetase  (n-C18:1), encoded by WP_092655821.1.
- Acyl carrier protein + ATP + Octadecanoate (n-C18:0) => AMP + Octadecanoyl-ACP (n-C18:0ACP) + Diphosphate in the cytosol. Acyl-[acyl-carrier-protein] synthetase  (n-C18:0) (EC 6.2.1.20), encoded by WP_092655821.1.
- Acyl carrier protein + ATP + Dodecanoate (n-C12:0) => AMP + Dodecanoyl-ACP (n-C12:0ACP) + Diphosphate in the cytosol. Acyl-[acyl-carrier-protein] synthetase  (n-C12:0) (EC 6.2.1.), encoded by WP_092655821.1.
- Dodecanoyl-ACP (n-C12:0ACP) + H+ + Malonyl-[acyl-carrier protein] => 3-Oxotetradecanoyl-[acyl-carrier protein] + Acyl carrier protein + CO2 in the cytosol. 3-oxoacyl-[acyl-carrier-protein] synthase (n-C14:0) (EC 2.3.1.86), encoded by WP_092654893.1 or WP_092658002.1.
- 3-Oxotetradecanoyl-[acyl-carrier protein] + H+ + Nicotinamide adenine dinucleotide phosphate - reduced <=> (R)-3-Hydroxytetradecanoyl-[acyl-carrier protein] + Nicotinamide adenine dinucleotide phosphate in the cytosol. 3-oxoacyl-[acyl-carrier-protein] reductase (n-C14:0) (EC 2.3.1.86), encoded by WP_092649969.1 or WP_092650581.1 or WP_092651717.1 or WP_092652437.1 or WP_092653311.1 or WP_092653515.1 or WP_092654049.1 or WP_092655454.1.
- Acyl carrier protein + ATP + Decanoate (n-C10:0) => AMP + Decanoyl-ACP (n-C10:0ACP) + Diphosphate in the cytosol. Acyl-[acyl-carrier-protein] synthetase  (n-C10:0) (EC 6.2.1.20), encoded by WP_092655821.1.
- Decanoyl-ACP (n-C10:0ACP) + H+ + Malonyl-[acyl-carrier protein] => 3-Oxododecanoyl-[acyl-carrier protein] + Acyl carrier protein + CO2 in the cytosol. 3-oxoacyl-[acyl-carrier-protein] synthase (n-C12:0) (EC 2.3.1.86), encoded by WP_092654893.1 or WP_092658002.1.
- 3-Oxododecanoyl-[acyl-carrier protein] + H+ + Nicotinamide adenine dinucleotide phosphate - reduced <=> (R)-3-Hydroxydodecanoyl-[acyl-carrier protein] + Nicotinamide adenine dinucleotide phosphate in the cytosol. 3-oxoacyl-[acyl-carrier-protein] reductase (n-C12:0) (EC 2.3.1.86), encoded by WP_092649969.1 or WP_092650581.1 or WP_092651717.1 or WP_092652437.1 or WP_092653311.1 or WP_092653515.1 or WP_092654049.1 or WP_092655454.1.
- Acyl carrier protein + ATP + Octanoate (n-C8:0) => AMP + Octanoyl-ACP (n-C8:0ACP) + Diphosphate in the cytosol. Acyl-[acyl-carrier-protein] synthetase  (n-C8:0) (EC 6.2.1.), encoded by WP_092655821.1.
- H+ + Malonyl-[acyl-carrier protein] + Octanoyl-ACP (n-C8:0ACP) => 3-Oxodecanoyl-[acyl-carrier protein] + Acyl carrier protein + CO2 in the cytosol. 3-oxoacyl-[acyl-carrier-protein] synthase (n-C10:0) (EC 2.3.1.86), encoded by WP_092654893.1 or WP_092658002.1.
- 3-Oxodecanoyl-[acyl-carrier protein] + H+ + Nicotinamide adenine dinucleotide phosphate - reduced <=> (R)-3-Hydroxydecanoyl-[acyl-carrier protein] + Nicotinamide adenine dinucleotide phosphate in the cytosol. 3-oxoacyl-[acyl-carrier-protein] reductase (n-C10:0) (EC 2.3.1.86), encoded by WP_092649969.1 or WP_092650581.1 or WP_092651717.1 or WP_092652437.1 or WP_092653311.1 or WP_092653515.1 or WP_092654049.1 or WP_092655454.1.
- (R)-3-Hydroxydecanoyl-[acyl-carrier protein] => H2O + Trans-Dec-2-enoyl-[acyl-carrier protein] in the cytosol. 3-hydroxyacyl-[acyl-carrier-protein] dehydratase (n-C10:0) (EC 4.2.1.59), no gene assigned.
- H+ + Nicotinamide adenine dinucleotide - reduced + Trans-Dec-2-enoyl-[acyl-carrier protein] => Decanoyl-ACP (n-C10:0ACP) + Nicotinamide adenine dinucleotide in the cytosol. Enoyl-[acyl-carrier-protein] reductase (NADH) (n-C10:0) (EC 2.3.1.-), encoded by WP_092651376.1.
- Trans-Dec-2-enoyl-[acyl-carrier protein] <=> Cis-dec-3-enoyl-[acyl-carrier protein] (n-C10:1) in the cytosol. Trans-2-decenoyl-ACP isomerase, no gene assigned.
- Cis-dec-3-enoyl-[acyl-carrier protein] (n-C10:1) + H+ + Malonyl-[acyl-carrier protein] => 3-oxo-cis-dodec-5-enoyl-[acyl-carrier protein] + Acyl carrier protein + CO2 in the cytosol. 3-oxoacyl-[acyl-carrier-protein] synthase (n-C12:1) (EC 2.3.1.41), encoded by WP_092654893.1 or WP_092658002.1.
- 3-oxo-cis-dodec-5-enoyl-[acyl-carrier protein] + H+ + Nicotinamide adenine dinucleotide phosphate - reduced => (R)-3-hydroxy-cis-dodec-5-enoyl-[acyl-carrier protein] + Nicotinamide adenine dinucleotide phosphate in the cytosol. 3-oxoacyl-[acyl-carrier-protein] reductase (n-C12:1) (EC 1.1.1.100), encoded by WP_092649969.1 or WP_092650581.1 or WP_092651717.1 or WP_092652437.1 or WP_092653311.1 or WP_092653515.1 or WP_092654049.1 or WP_092655454.1.
- (R)-3-hydroxy-cis-dodec-5-enoyl-[acyl-carrier protein] => H2O + Trans-3-cis-5-dodecenoyl-[acyl-carrier protein] in the cytosol. 3-hydroxyacyl-[acyl-carrier-protein] dehydratase (n-C12:1) (EC 4.2.1.61), no gene assigned.
- H+ + Nicotinamide adenine dinucleotide - reduced + Trans-3-cis-5-dodecenoyl-[acyl-carrier protein] => Cis-dodec-5-enoyl-[acyl-carrier protein] (n-C12:1) + Nicotinamide adenine dinucleotide in the cytosol. Enoyl-[acyl-carrier-protein] reductase (NADH) (n-C12:1) (EC 1.3.1.9), encoded by WP_092651376.1.
- Cis-dodec-5-enoyl-[acyl-carrier protein] (n-C12:1) + H+ + Malonyl-[acyl-carrier protein] => 3-oxo-cis-myristol-7-eoyl-[acyl-carrier protein] + Acyl carrier protein + CO2 in the cytosol. 3-oxoacyl-[acyl-carrier-protein] synthase (n-C14:1) (EC 2.3.1.41), encoded by WP_092654893.1 or WP_092658002.1.
- 3-oxo-cis-myristol-7-eoyl-[acyl-carrier protein] + H+ + Nicotinamide adenine dinucleotide phosphate - reduced => (R)-3-hydroxy-cis-myristol-7-eoyl-[acyl-carrier protein] + Nicotinamide adenine dinucleotide phosphate in the cytosol. 3-oxoacyl-[acyl-carrier-protein] reductase (n-C14:1) (EC 1.1.1.100), encoded by WP_092649969.1 or WP_092650581.1 or WP_092651717.1 or WP_092652437.1 or WP_092653311.1 or WP_092653515.1 or WP_092654049.1 or WP_092655454.1.
- (R)-3-hydroxy-cis-myristol-7-eoyl-[acyl-carrier protein] => H2O + Trans-3-cis-7-myristoleoyl-[acyl-carrier protein] in the cytosol. 3-hydroxyacyl-[acyl-carrier-protein] dehydratase (n-C14:1) (EC 4.2.1.61), no gene assigned.
- H+ + Nicotinamide adenine dinucleotide - reduced + Trans-3-cis-7-myristoleoyl-[acyl-carrier protein] => Nicotinamide adenine dinucleotide + Cis-tetradec-7-enoyl-[acyl-carrier protein] (n-C14:1) in the cytosol. Enoyl-[acyl-carrier-protein] reductase (NADH) (n-C14:1) (EC 1.3.1.9), encoded by WP_092651376.1.
- 2 D-Alanine + ATP <=> ADP + D-Alanyl-D-alanine + H+ + Phosphate in the cytosol. D-alanine-D-alanine ligase (reversible) (EC 6.3.2.4), encoded by WP_092651135.1 or WP_092653067.1 or WP_092656220.1.
- D-Alanyl-D-alanine + ATP + UDP-N-acetylmuramoyl-L-alanyl-D-gamma-glutamyl-meso-2,6-diaminopimelate => ADP + H+ + Phosphate + UDP-N-acetylmuramoyl-L-alanyl-D-glutamyl-meso-2,6-diaminopimeloyl-D-alanyl-D-alanine in the cytosol. UDP-N-acetylmuramoyl-L-alanyl-D-glutamyl-meso-2,6-diaminopimeloyl-D-alanyl-D-alanine synthetase (EC 6.3.2.10), encoded by WP_092655847.1.
- Undecaprenyl phosphate + UDP-N-acetylmuramoyl-L-alanyl-D-glutamyl-meso-2,6-diaminopimeloyl-D-alanyl-D-alanine => Undecaprenyl-diphospho-N-acetylmuramoyl-L-alanyl-D-glutamyl-meso-2,6-diaminopimeloyl-D-alanyl-D-alanine + UMP in the cytosol. Phospho-N-acetylmuramoyl-pentapeptide-transferase (meso-2,6-diaminopimelate) (EC 2.7.8.13), encoded by WP_092655846.1.
- UDP-N-acetyl-D-glucosamine + Undecaprenyl-diphospho-N-acetylmuramoyl-L-alanyl-D-glutamyl-meso-2,6-diaminopimeloyl-D-alanyl-D-alanine => H+ + Undecaprenyl-diphospho-N-acetylmuramoyl-(N-acetylglucosamine)-L-ala-D-glu-meso-2,6-diaminopimeloyl-D-ala-D-ala + UDP in the cytosol. UDP-N-acetylglucosamine-N-acetylmuramyl-(pentapeptide)pyrophosphoryl-undecaprenol N-acetylglucosamine transferase (EC 2.4.1.227), encoded by WP_092654479.1 or WP_092655845.1.
- Undecaprenyl-diphospho-N-acetylmuramoyl-(N-acetylglucosamine)-L-ala-D-glu-meso-2,6-diaminopimeloyl-D-ala-D-ala [cytosol] <=> Undecaprenyl-diphospho-N-acetylmuramoyl-(N-acetylglucosamine)-L-ala-D-glu-meso-2,6-diaminopimeloyl-D-ala-D-ala [extracellular space]. PBP substrate translocator, encoded by WP_092655758.1.
- ATP [cytosol] + Coenzyme A [cytosol] + Decanoate (n-C10:0) [periplasm] + H+ [periplasm] => AMP [cytosol] + Decanoyl-CoA (n-C10:0CoA) [cytosol] + H+ [cytosol] + Diphosphate [cytosol]. Fatty-acid-CoA ligase (decanoate transport via vectoral Co-A coupling), encoded by WP_092657178.1.
- Decanoyl-CoA (n-C10:0CoA) + H2O => Coenzyme A + Decanoate (n-C10:0) + H+ in the cytosol. Fatty-acid-CoA thioesterase (decanoate) (EC 3.1.2.2), encoded by WP_092658030.1.
- ATP [cytosol] + Coenzyme A [cytosol] + Dodecanoate (n-C12:0) [periplasm] + H+ [periplasm] => AMP [cytosol] + Dodecanoyl-CoA (n-C12:0CoA) [cytosol] + H+ [cytosol] + Diphosphate [cytosol]. Fatty-acid-CoA ligase (dodecanoate transport via vectoral Co-A coupling), encoded by WP_092657178.1.
- Dodecanoyl-CoA (n-C12:0CoA) + H2O => Coenzyme A + Dodecanoate (n-C12:0) + H+ in the cytosol. Fatty-acid-CoA thioesterase (dodecanoate) (EC 3.1.2.2), encoded by WP_092658030.1.
- ATP [cytosol] + Coenzyme A [cytosol] + H+ [periplasm] + Tetradecanoate (n-C14:0) [periplasm] => AMP [cytosol] + H+ [cytosol] + Diphosphate [cytosol] + Tetradecanoyl-CoA (n-C14:0CoA) [cytosol]. Fatty-acid-CoA ligase (tetradecanoate transport via vectoral Co-A coupling), encoded by WP_092657178.1.
- H2O + Tetradecanoyl-CoA (n-C14:0CoA) => Coenzyme A + H+ + Tetradecanoate (n-C14:0) in the cytosol. Fatty-acid-CoA thioesterase (tetradecanoate) (EC 3.1.2.2), encoded by WP_092658030.1.
- ATP [cytosol] + Coenzyme A [cytosol] + H+ [periplasm] + Tetradecenoate (n-C14:1) [periplasm] => AMP [cytosol] + H+ [cytosol] + Diphosphate [cytosol] + Tetradecenoyl-CoA (n-C14:1CoA) [cytosol]. Fatty-acid-CoA ligase (tetradecenoate transport via vectoral Co-A coupling), encoded by WP_092657178.1.
- H2O + Tetradecenoyl-CoA (n-C14:1CoA) => Coenzyme A + H+ + Tetradecenoate (n-C14:1) in the cytosol. Fatty-acid-CoA thioesterase (tetradecenoate), encoded by WP_092658030.1.
- ATP [cytosol] + Coenzyme A [cytosol] + H+ [periplasm] + Hexadecanoate (n-C16:0) [periplasm] => AMP [cytosol] + H+ [cytosol] + Palmitoyl-CoA (n-C16:0CoA) [cytosol] + Diphosphate [cytosol]. Fatty-acid-CoA ligase (hexadecanoate transport via vectoral Co-A coupling), encoded by WP_092657178.1.
- H2O + Palmitoyl-CoA (n-C16:0CoA) => Coenzyme A + H+ + Hexadecanoate (n-C16:0) in the cytosol. Fatty-acid-CoA thioesterase (hexadecanoate) (EC 3.1.2.22), encoded by WP_092658030.1.
- ATP [cytosol] + Coenzyme A [cytosol] + H+ [periplasm] + Hexadecenoate (n-C16:1) [periplasm] => AMP [cytosol] + H+ [cytosol] + Hexadecenoyl-CoA (n-C16:1CoA) [cytosol] + Diphosphate [cytosol]. Fatty-acid-CoA ligase (hexadecenoate transport via vectoral Co-A coupling), encoded by WP_092657178.1.
- H2O + Hexadecenoyl-CoA (n-C16:1CoA) => Coenzyme A + H+ + Hexadecenoate (n-C16:1) in the cytosol. Fatty-acid-CoA thioesterase (hexadecenoate), encoded by WP_092658030.1.
- ATP [cytosol] + Coenzyme A [cytosol] + H+ [periplasm] + Octadecanoate (n-C18:0) [periplasm] => AMP [cytosol] + H+ [cytosol] + Diphosphate [cytosol] + Stearoyl-CoA (n-C18:0CoA) [cytosol]. Fatty-acid-CoA ligase (octadecanoate transport via vectoral Co-A coupling), encoded by WP_092657178.1.
- H2O + Stearoyl-CoA (n-C18:0CoA) => Coenzyme A + H+ + Octadecanoate (n-C18:0) in the cytosol. Fatty-acid-CoA thioesterase (octadecanoate) (EC 3.1.2.2), encoded by WP_092658030.1.
- ATP [cytosol] + Coenzyme A [cytosol] + H+ [periplasm] + Octadecenoate (n-C18:1) [periplasm] => AMP [cytosol] + H+ [cytosol] + Octadecenoyl-CoA (n-C18:1CoA) [cytosol] + Diphosphate [cytosol]. Fatty-acid-CoA ligase (octadecenoate transport via vectoral Co-A coupling), encoded by WP_092657178.1.
- H2O + Octadecenoyl-CoA (n-C18:1CoA) => Coenzyme A + H+ + Octadecenoate (n-C18:1) in the cytosol. Fatty-acid-CoA thioesterase (octadecenoate), encoded by WP_092658030.1.
- ATP [cytosol] + Coenzyme A [cytosol] + H+ [periplasm] + Hexanoate (n-C6:0) [periplasm] => AMP [cytosol] + H+ [cytosol] + Hexanoyl-CoA (n-C6:0CoA) [cytosol] + Diphosphate [cytosol]. Fatty-acid-CoA ligase (hexanoate transport via vectoral Co-A coupling), encoded by WP_092657178.1.
- H2O + Hexanoyl-CoA (n-C6:0CoA) => Coenzyme A + H+ + Hexanoate (n-C6:0) in the cytosol. Fatty-acid-CoA thioesterase (hexanoate), encoded by WP_092658030.1.
- ATP [cytosol] + Coenzyme A [cytosol] + H+ [periplasm] + Octanoate (n-C8:0) [periplasm] => AMP [cytosol] + H+ [cytosol] + Octanoyl-CoA (n-C8:0CoA) [cytosol] + Diphosphate [cytosol]. Fatty-acid-CoA ligase (octanoate transport via vectoral Co-A coupling), encoded by WP_092657178.1.
- H2O + Octanoyl-CoA (n-C8:0CoA) => Coenzyme A + H+ + Octanoate (n-C8:0) in the cytosol. Fatty-acid-CoA thioesterase (octanoate), encoded by WP_092658030.1.
- Acetyl-CoA + D-Glucosamine 1-phosphate => N-Acetyl-D-glucosamine 1-phosphate + Coenzyme A + H+ in the cytosol. Glucosamine-1-phosphate N-acetyltransferase (EC 2.3.1.157), encoded by WP_092656939.1.
- N-Acetyl-D-glucosamine 1-phosphate + H+ + UTP => Diphosphate + UDP-N-acetyl-D-glucosamine in the cytosol. UDP-N-acetylglucosamine diphosphorylase (EC 2.7.7.23), encoded by WP_092656939.1.
- Phosphoenolpyruvate + UDP-N-acetyl-D-glucosamine => Phosphate + UDP-N-acetyl-3-O-(1-carboxyvinyl)-D-glucosamine in the cytosol. UDP-N-acetylglucosamine 1-carboxyvinyltransferase (EC 2.5.1.7), encoded by WP_092655407.1 or WP_092656450.1 or WP_092656452.1.
- H+ + Nicotinamide adenine dinucleotide phosphate - reduced + UDP-N-acetyl-3-O-(1-carboxyvinyl)-D-glucosamine => Nicotinamide adenine dinucleotide phosphate + UDP-N-acetylmuramate in the cytosol. UDP-N-acetylenolpyruvoylglucosamine reductase (EC 1.3.1.98), encoded by WP_092653750.1.
- L-Alanine + ATP + UDP-N-acetylmuramate => ADP + H+ + Phosphate + UDP-N-acetylmuramoyl-L-alanine in the cytosol. UDP-N-acetylmuramoyl-L-alanine synthetase (EC 6.3.2.8), encoded by WP_092655844.1.
- ATP + D-Glutamate + UDP-N-acetylmuramoyl-L-alanine => ADP + H+ + Phosphate + UDP-N-acetylmuramoyl-L-alanyl-D-glutamate in the cytosol. UDP-N-acetylmuramoyl-L-alanyl-D-glutamate synthetase (EC 6.3.2.9), encoded by WP_092655723.1 or WP_092658151.1.
- Meso-2,6-Diaminoheptanedioate + ATP + UDP-N-acetylmuramoyl-L-alanyl-D-glutamate => ADP + H+ + Phosphate + UDP-N-acetylmuramoyl-L-alanyl-D-gamma-glutamyl-meso-2,6-diaminopimelate in the cytosol. UDP-N-acetylmuramoyl-L-alanyl-D-glutamyl-meso-2,6-diaminopimelate synthetase (EC 6.3.2.13), encoded by WP_092655848.1.
- CTP + D-Glucose 1-phosphate + H+ <=> Diphosphate + CDP-glucose in the cytosol. Alpha-D-glucose cytidylyltransferase (EC 2.7.7.33), no gene assigned.
- CDP-glucose => H2O + CDP-4-dehydro-6-deoxy-D-glucose in the cytosol. CDP glucose 4 6 dehydratase (EC 4.2.1.45), no gene assigned.
- H+ + Nicotinamide adenine dinucleotide - reduced + CDP-4-dehydro-6-deoxy-D-glucose => H2O + Nicotinamide adenine dinucleotide + CDP-4-dehydro-3-6-dideoxy-D-glucose in the cytosol. CDP 4 dehydro 6 deoxyglucose reductase, no gene assigned.
- H+ + Nicotinamide adenine dinucleotide - reduced + CDP-4-dehydro-3-6-dideoxy-D-glucose => Nicotinamide adenine dinucleotide + CDP-abequose in the cytosol. CDP abequose synthase, no gene assigned.
- DTTP + D-Glucose 1-phosphate + H+ => DTDPglucose + Diphosphate in the cytosol. Glucose-1-phosphate thymidylyltransferase (EC 2.7.7.24), no gene assigned.
- DTDPglucose => DTDP-4-dehydro-6-deoxy-D-glucose + H2O in the cytosol. DTDPglucose 4,6-dehydratase (EC 4.2.1.46), encoded by WP_092651052.1 or WP_092652529.1 or WP_092655626.1 or WP_092655629.1 or WP_092656078.1.
- DTDP-4-dehydro-6-deoxy-D-glucose => DTDP-4-dehydro-6-deoxy-L-mannose in the cytosol. DTDP-4-dehydrorhamnose 3,5-epimerase (EC 5.1.3.13), encoded by WP_092656074.1.
- DTDP-4-dehydro-6-deoxy-L-mannose + H+ + Nicotinamide adenine dinucleotide phosphate - reduced => DTDP-L-rhamnose + Nicotinamide adenine dinucleotide phosphate in the cytosol. DTDP-4-dehydrorhamnose reductase (EC 1.1.1.133), encoded by WP_092654890.1 or WP_092656077.1.
- D-Glucose 1-phosphate + H+ + UTP => Diphosphate + UDPglucose in the cytosol. UTP-glucose-1-phosphate uridylyltransferase (irreversible) (EC 2.7.7.9), encoded by WP_092649569.1 or WP_092651541.1 or WP_092656079.1.
- H2O + 2 Nicotinamide adenine dinucleotide + UDPglucose => 3 H+ + 2 Nicotinamide adenine dinucleotide - reduced + UDP-D-glucuronate in the cytosol. UDPglucose 6-dehydrogenase (EC 1.1.1.22), encoded by WP_092651648.1 or WP_092654101.1.
- D-Fructose 6-phosphate + L-Glutamine => D-Glucosamine 6-phosphate + L-Glutamate in the cytosol. Glutamine-fructose-6-phosphate transaminase (EC 2.6.1.16), encoded by WP_092649853.1 or WP_092650209.1 or WP_092653868.1.
- D-Glucosamine 1-phosphate <=> D-Glucosamine 6-phosphate in the cytosol. Phosphoglucosamine mutase (EC 5.4.2.10), no gene assigned.
- D-Glutamate <=> L-Glutamate in the cytosol. Glutamate racemase (EC 5.1.1.3), encoded by WP_092654366.1.
- GDP + H+ + D-Mannose 1-phosphate => GDP-D-mannose + Phosphate in the cytosol. Mannose-1-phosphate guanylyltransferase (GDP) (EC 2.7.7.22), encoded by WP_092654123.1.
- GDP-D-mannose + H2O => GDP + H+ + D-Mannose in the cytosol. GDP-mannose mannosyl hydrolase, no gene assigned.
- H2O + 1D-myo-Inositol 1-phosphate => Myo-Inositol + Phosphate in the cytosol. Myo-inositol 1-phosphatase (EC 3.1.3.25), encoded by WP_092655828.1 or WP_092656943.1 or WP_092657886.1.
- Acetyl-CoA + Undecaprenyl diphosphate galactose-rhamnose-mannose-abequose => Coenzyme A + Undecaprenyl diphosphate galactose-rhamnose-mannose-abequose-acetyl in the cytosol. O-antigen Acetyl-Transferase, no gene assigned.
- H2O + Undecaprenyl diphosphate => H+ + Phosphate + Undecaprenyl phosphate in the cytosol. Undecaprenyl-diphosphatase, encoded by WP_092655700.1 or WP_092656296.1 or WP_092657062.1.

Genes: WP_092649969.1, WP_092650581.1, WP_092651717.1, WP_092652437.1, WP_092653311.1, WP_092653515.1, WP_092654049.1, WP_092655454.1, WP_092654893.1, WP_092658002.1, WP_092655821.1, WP_092651135.1, WP_092653067.1, WP_092656220.1, WP_092651376.1, WP_092658030.1, WP_092657178.1, WP_092656939.1, WP_092649569.1, WP_092651541.1, WP_092656079.1, WP_092649853.1, WP_092650209.1, WP_092653868.1, WP_092654366.1, WP_092654123.1, WP_092655828.1, WP_092656943.1, WP_092657886.1, WP_092655846.1, WP_092656074.1, WP_092654890.1, WP_092656077.1, WP_092651052.1, WP_092652529.1, WP_092655626.1, WP_092655629.1, WP_092656078.1, WP_092655848.1, WP_092655758.1, WP_092655407.1, WP_092656450.1, WP_092656452.1, WP_092654479.1, WP_092655845.1, WP_092655723.1, WP_092658151.1, WP_092655844.1, WP_092653750.1, WP_092655700.1, WP_092656296.1, WP_092657062.1, WP_092651648.1, WP_092654101.1, WP_092655847.1

Subsystem: Cell Envelope Biosynthesis